Protoporphyrin-IX biosynthesis in Bartonella tamiae Th239

Class: Porphyrin-containing compound metabolism. Proteins placed by automatic annotation (unreviewed entries).

Sub-pathway: coproporphyrinogen-III from 5-aminolevulinate
Step 2 of 4: hydroxymethylbilane synthase (EC 2.5.1.61). Genes: ME5_00391 (J0R5T5)
  4 porphobilinogen + H2O = hydroxymethylbilane + 4 NH4(+) [RHEA:13185]
Step 4 of 4: uroporphyrinogen decarboxylase (EC 4.1.1.37). Genes: hemE (ME5_00313, J0QY20)
  uroporphyrinogen III + 4 H(+) = coproporphyrinogen III + 4 CO2 [RHEA:19865]

Sub-pathway: protoporphyrinogen-IX from coproporphyrinogen-III (O2 route)
Step 1 of 1: coproporphyrinogen oxidase (EC 1.3.3.3). Genes: hemF (ME5_01759, J0ZLC4)
  coproporphyrinogen III + O2 + 2 H(+) = protoporphyrinogen IX + 2 CO2 + 2 H2O [RHEA:18257]

Sub-pathway: protoporphyrin-IX from protoporphyrinogen-IX
Step 1 of 1. Genes: ME5_00312 (J1K1Q0)
  protoporphyrinogen IX + 3 A = protoporphyrin IX + 3 AH2 [RHEA:62000]
